One subsystem of EMBL GEMs Tessaracoccus flavus RP1T, a genome-scale metabolic model of Tessaracoccus flavus RP1T: 4 reactions and 5 genes.
The model file names no subsystems; reactions are grouped by the subsystem or pathway that their identifiers have in BiGG, VMH, KEGG or MetaCyc, so a group may be only a fragment of its pathway.

- L-Malate + NAD+ -> CO2 + NADH + Pyruvate in the cytosol. Malic enzyme (NAD) (EC 1.1.1.39), encoded by WP_077339772.1.
- H2O + Diphosphate -> H+ + 2 Phosphate in the cytosol. Inorganic diphosphatase (EC 3.6.1.1), encoded by WP_077339883.1 or WP_077343035.1 or WP_077343041.1.
- H2O + Inorganic triphosphate -> H+ + Phosphate + Diphosphate in the cytosol. Inorganic triphosphatase (EC 3.6.1.25), encoded by WP_077343035.1.
- ATP + Oxaloacetate -> ADP + CO2 + Phosphoenolpyruvate in the cytosol. Phosphoenolpyruvate carboxykinase (EC 4.1.1.49), encoded by WP_077339800.1.

Subsystem: Anaplerotic Reactions